Glutathione metabolism in Kocuria rhizophila P7 4
Subsystem of AGORA2 Kocuria rhizophila P7 4, a genome-scale metabolic model of Kocuria rhizophila P7 4, version 2.01. It holds 5 reactions and 7 genes.
Reactions are grouped by the subsystem they have in other AGORA2 strains.

1. Alanyl Aminopeptidase (Cys-Gly) (AMPTASECG), EC 3.4.11.1, 3.4.11.2, 3.4.11.23, 3.4.13.-, 3.4.13.18
   L-cysteinylglycine + Water -> L-cysteine + Glycine  (cytoplasm)
   Genes: GGK_RS0100365 or GGK_RS0103710 or GGK_RS0109355 or GGK_RS0100460

2. Gamma-Glutamylcysteine Synthetase (GLUCYS), EC 6.3.2.2
   ATP + L-cysteine + L-glutamate -> ADP + gamma-L-Glutamyl-L-cysteine + proton + hydrogenphosphate  (cytoplasm)
   Genes: WP_019309605.1

3. 5-Oxoproline Amidohydrolase (ATP-Hydrolysing) (Ir) (OPAHir), EC 3.5.2.9
   5-oxoprolinate + ATP + 2 Water -> ADP + L-glutamate + proton + hydrogenphosphate  (cytoplasm)
   Genes: WP_019310800.1

4. Gamma-glutamyltransferase (GGTA), EC 2.3.2.2
   L-cysteinylglycine + L-glutamate -> Reduced glutathione + Water  (cytoplasm)

5. trypanothione:hydroperoxide oxidoreductase (TPTHOR)
   N1,N8-Bis(glutathionyl)spermidine + Hydroperoxide <-> Water + ROH + Trypanothione disulfide  (cytoplasm)
   Genes: bcp [WP_019309316.1]

Genes: GGK_RS0100365, GGK_RS0103710, GGK_RS0109355, GGK_RS0100460, WP_019309605.1, WP_019310800.1, bcp